Organism: Harpegnathos saltator. Proteins placed by automatic annotation (unreviewed entries).

Sub-pathway: glutathione from L-cysteine and L-glutamate
Step 1 of 2: glutamate--cysteine ligase (EC 6.3.2.2). Genes: EAI_10727 (E2BWC4)
  L-cysteine + L-glutamate + ATP = gamma-L-glutamyl-L-cysteine + ADP + phosphate + H(+) [RHEA:13285]
Step 2 of 2: glutathione synthase (EC 6.3.2.3). Genes: EAI_11584 (E2BF00)
  gamma-L-glutamyl-L-cysteine + glycine + ATP = glutathione + ADP + phosphate + H(+) [RHEA:13557]

Not placed at a step:
Other members. Genes: EAI_13650 (E2C0U5)

Pathway: glutathione biosynthesis (sulfur metabolism) in Harpegnathos saltator.
